(R)-mevalonate degradation in Pseudomonas endophytica

Class: Metabolic intermediate metabolism. Proteins placed by automatic annotation (unreviewed entries).

Sub-pathway: (S)-3-hydroxy-3-methylglutaryl-CoA from (R)-mevalonate
Step 1 of 1: hydroxymethylglutaryl-CoA reductase (EC 1.1.1.88). Genes: AQS70_03150 (A0A0Q0SMI3)
  (R)-mevalonate + 2 NAD(+) + CoA = (3S)-3-hydroxy-3-methylglutaryl-CoA + 2 NADH + 2 H(+) [RHEA:14833]
